1,4-dihydroxy-2-naphthoate biosynthesis in Mycolicibacterium psychrotolerans

Class: Quinol/quinone metabolism. Proteins placed by automatic annotation (unreviewed entries).

Sub-pathway: 1,4-dihydroxy-2-naphthoate from chorismate
Step 2 of 7: 2-succinyl-5-enolpyruvyl-6-hydroxy-3-cyclohexene-1-carboxylic-acid synthase (EC 2.2.1.9). Genes: menD (MPSYJ_01660, A0A7I7M3F8)
  isochorismate + 2-oxoglutarate + H(+) = 5-enolpyruvoyl-6-hydroxy-2-succinyl-cyclohex-3-ene-1-carboxylate + CO2 [RHEA:25593]
Step 4 of 7: o-succinylbenzoate synthase (EC 4.2.1.113). Genes: menC_1 (MPSYJ_01720, A0A7I7M3F0)
  (1R,6R)-6-hydroxy-2-succinyl-cyclohexa-2,4-diene-1-carboxylate = 2-succinylbenzoate + H2O [RHEA:10196]
Step 6 of 7: 1,4-dihydroxy-2-naphthoyl-CoA synthase (EC 4.1.3.36). Genes: menB (MPSYJ_01820, A0A7I7M3G1)
  2-succinylbenzoyl-CoA + H(+) = 1,4-dihydroxy-2-naphthoyl-CoA + H2O [RHEA:26562]
